A KEGG organism pathway
Organism: Spiroplasma litorale (Prokaryotes > Bacteria > Mycoplasmatota > Spiroplasma)
Genes are placed on KEGG's reference pathway by orthology. The organism may not use every step.

## Reaction sequence 1
Step 1: Pyruvate + Thiamin diphosphate => 2-(alpha-Hydroxyethyl)thiamine diphosphate. Pyruvate + Thiamin diphosphate <=> 2-(alpha-Hydroxyethyl)thiamine diphosphate + CO2 (R00014, EC 1.2.4.1). Catalysed by pyruvate dehydrogenase E1 component subunit alpha: pdhA (SLITO_v1c04360); pyruvate dehydrogenase E1 component subunit beta: pdhB (SLITO_v1c04370).
Step 2: 2-(alpha-Hydroxyethyl)thiamine diphosphate + Enzyme N6-(lipoyl)lysine <=> [Dihydrolipoyllysine-residue acetyltransferase] S-acetyldihydrolipoyllysine + Thiamin diphosphate (R03270, EC 1.2.4.1). Catalysed by pyruvate dehydrogenase E1 component subunit alpha: pdhA; pyruvate dehydrogenase E1 component subunit beta: pdhB.
Step 3: [Dihydrolipoyllysine-residue acetyltransferase] S-acetyldihydrolipoyllysine <=> Acetyl-CoA + Enzyme N6-(dihydrolipoyl)lysine. Acetyl-CoA + Enzyme N6-(dihydrolipoyl)lysine <=> CoA + [Dihydrolipoyllysine-residue acetyltransferase] S-acetyldihydrolipoyllysine (R02569, EC 2.3.1.12). Catalysed by pyruvate dehydrogenase E2 component (dihydrolipoyllysine-residue acetyltransferase): pdhC (SLITO_v1c04380).
  Alternative to steps 1-3: Pyruvate => Acetyl-CoA. Pyruvate + CoA + NAD+ <=> Acetyl-CoA + CO2 + NADH + H+ (R00209, EC 1.2.1.104). Catalysed by pyruvate dehydrogenase E1 component subunit alpha: pdhA; pyruvate dehydrogenase E1 component subunit beta: pdhB; dihydrolipoyl dehydrogenase: pdhD (SLITO_v1c04390); pyruvate dehydrogenase E2 component (dihydrolipoyllysine-residue acetyltransferase): pdhC.
Step 4: Enzyme N6-(dihydrolipoyl)lysine <=> Enzyme N6-(lipoyl)lysine. Enzyme N6-(dihydrolipoyl)lysine + NAD+ <=> Enzyme N6-(lipoyl)lysine + NADH + H+ (R07618, EC 1.8.1.4). Catalysed by dihydrolipoyl dehydrogenase: pdhD.

## Reaction sequence 2
Step 1: Acetyl-CoA <=> Acetyl phosphate. Acetyl-CoA + Orthophosphate <=> CoA + Acetyl phosphate (R00230, EC 2.3.1.8). Catalysed by phosphate acetyltransferase: pta (SLITO_v1c11130).
Step 2: Acetyl phosphate <=> Acetate. ATP + Acetate <=> ADP + Acetyl phosphate (R00315, EC 2.7.2.1). Catalysed by acetate kinase: ackA (SLITO_v1c11140).

## Further reactions
  Phosphoenolpyruvate => Pyruvate. ATP + Pyruvate <=> ADP + Phosphoenolpyruvate (R00200, EC 2.7.1.40). Catalysed by pyruvate kinase: pyk (SLITO_v1c08980), pyk (SLITO_v1c09040).
  Acetyl-CoA + Formate <=> Pyruvate. Acetyl-CoA + Formate <=> CoA + Pyruvate (R00212, EC 2.3.1.54). Catalysed by formate C-acetyltransferase: pflD (SLITO_v1c00830).
  Phosphoenolpyruvate => Pyruvate. Nucleoside triphosphate + Pyruvate <=> NDP + Phosphoenolpyruvate (R02320, EC 2.7.1.40). Catalysed by pyruvate kinase: pyk.
  (S)-Lactate <=> Pyruvate. (S)-Lactate + NAD+ <=> Pyruvate + NADH + H+ (R00703, EC 1.1.1.27). Catalysed by L-lactate dehydrogenase: ldh (SLITO_v1c01330).
  Acetaldehyde <=> Acetyl-CoA. Acetaldehyde + CoA + NAD+ <=> Acetyl-CoA + NADH + H+ (R00228, EC 1.2.1.10). Catalysed by acetaldehyde dehydrogenase / alcohol dehydrogenase: adhE (SLITO_v1c00820).
  Ethanol <=> Acetaldehyde. Ethanol + NAD+ <=> Acetaldehyde + NADH + H+ (R00754, EC 1.1.1.1). Catalysed by acetaldehyde dehydrogenase / alcohol dehydrogenase: adhE.
  (R)-S-Lactoylglutathione => (R)-Lactate. (R)-S-Lactoylglutathione + H2O <=> Glutathione + (R)-Lactate (R01736, EC 3.1.2.6). Catalysed by hydroxyacylglutathione hydrolase: SLITO_v1c04930.

Name of this pathway: Pyruvate metabolism - Spiroplasma litorale
KEGG pathway sll00620
Class: Metabolism > Carbohydrate metabolism

## Modules complete in this genome
  Phosphate acetyltransferase-acetate kinase pathway, acetyl-CoA => acetate (M00579)
  Pyruvate oxidation, pyruvate => acetyl-CoA (M00307)
